Ligand: IL20
Organism: Canis lupus familiaris

Receptors in cell-cell communication lists:
IL20RA: listed by ConnectomeDB2025; inferred from the human pair; PMID 11163236, 11564763, 12351624
IL20RB: listed by ConnectomeDB2025; inferred from the human pair; PMID 11163236, 11564763, 12351624, 14580208
IL22RA1: listed by ConnectomeDB2025; inferred from the human pair; PMID 11564763, 12351624